One subsystem of Path2Models BMID000000142422, a genome-scale metabolic model of Brucella suis biovar 1 (strain 1330): 9 reactions and 8 genes.
The model assigns no subsystems; reactions are grouped by the KEGG pathway of their KEGG reaction, so a group may be only a fragment of its pathway. Arrows are two-way because the pipeline did not curate directions.

1. alpha-D-Glucose 6-phosphate ketol-isomerase, EC 5.3.1.9
   beta-D-fructofuranose 6-phosphate(2-) <=> alpha-D-glucose 6-phosphate(2-)  (intracellular)
   Genes: BS1330_I0286

2. alpha-D-Glucose 1-phosphate 1,6-phosphomutase, EC 5.4.2.10, 5.4.2.2, 5.4.2.5, 5.4.2.6, 5.4.2.8
   alpha-D-glucose 6-phosphate(2-) <=> alpha-D-glucose 1-phosphate(2-)  (intracellular)
   Genes: BS1330_I0058

3. UTP:alpha-D-glucose-1-phosphate uridylyltransferase, EC 2.7.7.9
   H(+) + diphosphate(3-) + UDP-D-glucose(2-) <=> H(+) + UTP (3-) + alpha-D-glucose 1-phosphate(2-)  (intracellular)
   Genes: BS1330_II0071

4. UDP-glucose glucophosphohydrolase, EC 3.6.1.45, 3.6.1.8, 3.6.1.9
   H2O + UDP-D-glucose(2-) <=> 2 H(+) + UMP(2-) + alpha-D-glucose 1-phosphate(2-)  (intracellular)
   Genes: BS1330_I1063

5. CTP:alpha-D-glucose-1-phosphate cytidylyltransferase, EC 2.7.7.33
   H(+) + diphosphate(3-) + CDP-D-glucose(2-) <=> H(+) + CTP(3-) + alpha-D-glucose 1-phosphate(2-)  (intracellular)
   Genes: BS1330_II0436

6. ATP:alpha-D-glucose 6-phosphotransferase, EC 2.7.1.1, 2.7.1.2
   H(+) + alpha-D-glucose 6-phosphate(2-) + ADP <=> ATP + alpha-D-glucose  (intracellular)
   Genes: BS1330_II1041

7. alpha-D-Glucose 6-phosphate phosphohydrolase, EC 3.1.3.9
   H2O + alpha-D-glucose 6-phosphate(2-) <=> phosphate + alpha-D-glucose  (intracellular)
   Genes: BS1330_II1041

8. UDP-glucose:NAD+ 6-oxidoreductase, EC 1.1.1.22
   H2O + UDP-D-glucose(2-) + 2 NAD(+) <=> 3 H(+) + 2 NADH(2-) + UDP-alpha-D-glucuronate(3-)  (intracellular)
   Genes: BS1330_II0540

9. ATP:D-fructose 6-phosphotransferase, EC 2.7.1.1, 2.7.1.4
   H(+) + ADP + beta-D-fructofuranose 6-phosphate(2-) <=> beta-D-fructofuranose + ATP  (intracellular)
   Genes: BS1330_I0115

Subsystem: Starch and sucrose metabolism